Coenzyme A biosynthesis in Fundidesulfovibrio magnetotacticus

Class: Cofactor biosynthesis. Proteins placed by automatic annotation (unreviewed entries).

Sub-pathway: CoA from (R)-pantothenate
Step 1 of 5: pantothenate kinase (EC 2.7.1.33). Genes: coaX (NNJEOMEG_02810, A0A6V8LR38)
  (R)-pantothenate + ATP = (R)-4'-phosphopantothenate + ADP + H(+) [RHEA:16373]
Step 3 of 5: phosphopantothenoylcysteine decarboxylase (EC 4.1.1.36); phosphopantothenate--cysteine ligase (CTP) (EC 6.3.2.5). Genes: coaBC (NNJEOMEG_03229, A0A6V8M0H3)
  N-[(R)-4-phosphopantothenoyl]-L-cysteine + H(+) = (R)-4'-phosphopantetheine + CO2 [RHEA:16793]
  (R)-4'-phosphopantothenate + L-cysteine + CTP = N-[(R)-4-phosphopantothenoyl]-L-cysteine + CMP + diphosphate + H(+) [RHEA:19397]
Step 4 of 5: pantetheine-phosphate adenylyltransferase (EC 2.7.7.3). Genes: coaD (NNJEOMEG_02421, A0A6V8LS59)
  (R)-4'-phosphopantetheine + ATP + H(+) = 3'-dephospho-CoA + diphosphate [RHEA:19801]
Step 5 of 5: dephospho-CoA kinase (EC 2.7.1.24). Genes: rluD (NNJEOMEG_03667, A0A6V8M0M9)
  3'-dephospho-CoA + ATP = ADP + CoA + H(+) [RHEA:18245]
